Isoleucine, leucine, valine biosynthesis in Thermosulfidibacter takaii ABI70S6

Genome GCF_001547735.1 (Aquificota); 9 of 11 orthologous groups present.

- IlvB, Acetolactate synthase large subunit (COG0028; EC 2.2.1.6): AXH83_RS06660 (WP_068550054.1, 584 aa)
  2 pyruvate + H(+) = (2S)-2-acetolactate + CO2
- IlvH, Acetolactate synthase small subunit (COG0440; EC 2.2.1.6): AXH83_RS06655 (WP_068550053.1, 175 aa)
  2 pyruvate + H(+) = (2S)-2-acetolactate + CO2
- IlvC, Ketol-acid reductoisomerase (COG0059; EC 1.1.1.86): AXH83_RS06650 (WP_068550052.1, 332 aa)
  (1) (2R)-2,3-dihydroxy-3-methylbutanoate + NADP(+) = (2S)-2-acetolactate + NADPH + H(+). (2) (2R,3R)-2,3-dihydroxy-3-methylpentanoate + NADP(+) = (S)-2-ethyl-2-hydroxy-3-oxobutanoate + NADPH + H(+)
- IlvD, Dihydroxyacid dehydratase (COG0129; EC 4.2.1.9): AXH83_RS06665 (WP_068550055.1, 558 aa)
  (2R)-2,3-dihydroxy-3-methylbutanoate = 3-methyl-2-oxobutanoate + H2O
- LeuA, Isopropylmalate synthase (COG0119; EC 2.3.3.13): AXH83_RS02940 (WP_068549293.1, 520 aa), AXH83_RS06595 (WP_068550043.1, 533 aa), AXH83_RS07815 (WP_068550297.1, 495 aa)
  3-methyl-2-oxobutanoate + acetyl-CoA + H2O = (2S)-2-isopropylmalate + CoA + H(+)
- LeuC, 3-isopropylmalate dehydratase large subunit (COG0065; EC 4.2.1.33): AXH83_RS07810 (WP_068550295.1, 419 aa)
  (2R,3S)-3-isopropylmalate = (2S)-2-isopropylmalate
- LeuD, 3-isopropylmalate dehydratase small subunit (COG0066; EC 4.2.1.33): AXH83_RS07805 (WP_068550293.1, 171 aa)
  (2R,3S)-3-isopropylmalate = (2S)-2-isopropylmalate
- IlvE, Branched-chain amino acid aminotransferase (COG0115; EC 2.6.1.42): AXH83_RS06110 (WP_068549956.1, 304 aa)
  L-leucine + 2-oxoglutarate = 4-methyl-2-oxopentanoate + L-glutamate
- AspB, Alanine aminotransferase (COG0436; EC 2.6.1.2): AXH83_RS03535 (WP_068549481.1, 374 aa), AXH83_RS03605 (WP_068549494.1, 383 aa), AXH83_RS07820 (WP_068550299.1, 401 aa), AXH83_RS09235 (WP_068550701.1, 404 aa)
  L-alanine + 2-oxoglutarate = pyruvate + L-glutamate
Not found in this genome: IlvA (COG1171), TyrB (COG1448)
